AGORA2 Fructobacillus pseudoficulneus DSM 15468: Arginine and proline metabolism
Organism: Fructobacillus pseudoficulneus DSM 15468
9 reactions and 10 genes.

1. 5-deoxyadenosine nuclosidase (5DOAN)
   5-Deoxyadenosine + Water → 5-deoxyribose + Adenine  (cytosol)

2. acetylglutamate kinase (ACGK), EC 2.7.2.8
   N-acetyl-L-glutamate(2-) + ATP → N-acetyl-L-gamma-glutamyl phosphate(3-) + ADP  (cytosol)
   Genes: BLW39_RS05895
   MetaNetX MNXR382

3. acetylornithine transaminase (ACOTA), EC 2.6.1.11
   N(2)-acetyl-L-ornithine + 2-Oxoglutarate ⇌ 2-acetamido-5-oxopentanoate + L-glutamate  (cytosol)
   Genes: BLW39_RS05900
   MetaNetX MNXR30610

4. glutamate 5-kinase (GLU5K), EC 2.7.2.11
   ATP + L-glutamate → ADP + L-Glutamate 5-phosphate  (cytosol)
   Genes: BLW39_RS00040
   MetaNetX MNXR32778

5. Glutamate-5-semialdehyde dehydrogenase, reversible (G5SDr), EC 1.2.1.41
   L-Glutamate 5-phosphate + proton + Nicotinamide adenine dinucleotide phosphate - reduced ⇌ L-Glutamate 5-semialdehyde + Nicotinamide adenine dinucleotide phosphate + hydrogenphosphate  (cytosol)
   Genes: BLW39_RS00035
   MetaNetX MNXR2454

6. L-Erythro-4-Hydroxyglutamate:2-Oxoglutarate Aminotransferase (EHGLAT), EC 2.6.1.1
   2-Oxoglutarate + erythro-4-hydroxy-L-glutamate(1-) → 4-hydroxy-2-oxoglutarate(2-) + L-glutamate  (cytosol)
   Genes: BLW39_RS02415 or BLW39_RS02565 or BLW39_RS02410 or BLW39_RS02575
   MetaNetX MNXR33771

7. methylthioadenosine nucleosidase (MTAN), EC 3.2.2.16
   5-Methylthioadenosine + Water → 5-Methylthio-D-ribose + Adenine  (cytosol)
   Genes: BLW39_RS00660 and BLW39_RS00660
   MetaNetX MNXR3638

8. L-ProlineNADP+ 5-oxidoreductase (P5CRyr), EC 1.5.1.2
   Nicotinamide adenine dinucleotide phosphate + L-proline ⇌ 1-Pyrroline-5-carboxylate + 2 proton + Nicotinamide adenine dinucleotide phosphate - reduced  (cytosol)
   Genes: BLW39_RS02185
   MetaNetX MNXR7299

9. L-ProlineNAD+ 5-Oxidoreductase (PRO1x), EC 1.5.1.2, 1.5.99.8
   Nicotinamide adenine dinucleotide + L-proline → 1-Pyrroline-5-carboxylate + 2 proton + Nicotinamide adenine dinucleotide - reduced  (cytosol)
   Genes: BLW39_RS02185
   Rhea 14108; KEGG R01248; MetaNetX MNXR102303

Genes: BLW39_RS05895, BLW39_RS05900, BLW39_RS02415, BLW39_RS02565, BLW39_RS02410, BLW39_RS02575, BLW39_RS00035, BLW39_RS00040, BLW39_RS00660, BLW39_RS02185